# Ubiquinone and other terpenoid-quinone biosynthesis - Octadecabacter arcticus
KEGG pathway oar00130
Organism: Octadecabacter arcticus (Prokaryotes > Bacteria > Alphaproteobacteria > Octadecabacter)
Derived from the reference map by orthology, which does not show that the pathway is active here.
Class: Metabolism > Metabolism of cofactors and vitamins

Ubiquinone (UQ), also called coenzyme Q, and plastoquinone (PQ) are electron carriers in oxidative phosphorylation and photosynthesis, respectively. The quinoid nucleus of ubiquinone is derived from the shikimate pathway; 4-hydroxybenzoate is directly formed from chorismate in bacteria, while it can be formed from either chorismate or tyrosine in yeast. The following biosynthesis of terpenoid moiety involves reactions of prenylation, decarboxylation, and three hydroxylations alternating with three methylations. The order of these reactions are somewhat different between bacteria and yeast. Phylloquinone (vitamin K1), menaquinone (vitamin K2), and tocopherol (vitamin E) are fat-soluble vitamins. Phylloquinone is a compound present in all photosynthetic plants serving as a cofactor for photosystem I-mediated electron transport. Menaquinone is an obligatory component of the electron-transfer pathway in bacteria.

Ubiquinone biosynthesis, prokaryotes, chorismate (+ polyprenyl-PP) => ubiquinol (module M00117, partly present)
(1) Chorismate <=> 4-Hydroxybenzoate. Reaction R01302. No gene is listed for this step.
(2) 4-Hydroxybenzoate + all-trans-Polyprenyl diphosphate => 4-Hydroxy-3-polyprenylbenzoate. all-trans-Polyprenyl diphosphate + 4-Hydroxybenzoate <=> 4-Hydroxy-3-polyprenylbenzoate + Diphosphate (R05000, EC 2.5.1.39). Catalysed by 4-hydroxybenzoate polyprenyltransferase: OA238_c37510.
(3) 4-Hydroxy-3-polyprenylbenzoate => 2-Polyprenylphenol. Reaction R04985. No gene is listed for this step.
(4) 2-Polyprenylphenol => 2-Polyprenyl-6-hydroxyphenol. Reaction R08768. No gene is listed for this step.
(5) 2-Polyprenyl-6-hydroxyphenol => 2-Polyprenyl-6-methoxyphenol. 2-Polyprenyl-6-hydroxyphenol + S-Adenosyl-L-methionine <=> 2-Polyprenyl-6-methoxyphenol + S-Adenosyl-L-homocysteine (R08769, EC 2.1.1.222). Catalysed by 2-polyprenyl-6-hydroxyphenyl methylase / 3-demethylubiquinone-9 3-methyltransferase: ubiG1 (OA238_c17230), ubiG2 (OA238_c44630).
(6) 2-Polyprenyl-6-methoxyphenol => 2-Methoxy-6-all-trans-polyprenyl-1,4-benzoquinol. 2-Polyprenyl-6-methoxyphenol + Oxygen <=> 2-Methoxy-6-all-trans-polyprenyl-1,4-benzoquinol + H2O (R12658, EC 1.14.13.-). Catalysed by 2-octaprenyl-6-methoxyphenol hydroxylase: OA238_c06190, OA238_c41070.
(7) 2-Methoxy-6-all-trans-polyprenyl-1,4-benzoquinol => 5-Methoxy-2-methyl-3-(all-trans-polyprenyl)benzene-1,4-diol. S-Adenosyl-L-methionine + 2-Methoxy-6-all-trans-polyprenyl-1,4-benzoquinol <=> S-Adenosyl-L-homocysteine + 5-Methoxy-2-methyl-3-(all-trans-polyprenyl)benzene-1,4-diol (R09737, EC 2.1.1.201). Catalysed by demethylmenaquinone methyltransferase / 2-methoxy-6-polyprenyl-1,4-benzoquinol methylase: ubiE (OA238_c48650).
(8) 5-Methoxy-2-methyl-3-(all-trans-polyprenyl)benzene-1,4-diol => 3-Demethylubiquinol. Reaction R12067. No gene is listed for this step.
(9) 3-Demethylubiquinol => Ubiquinol. S-Adenosyl-L-methionine + 3-Demethylubiquinol <=> S-Adenosyl-L-homocysteine + Ubiquinol (R12657, EC 2.1.1.64). Catalysed by 2-polyprenyl-6-hydroxyphenyl methylase / 3-demethylubiquinone-9 3-methyltransferase: ubiG1, ubiG2.

Further reactions
* Demethylmenaquinol => Menaquinol. Demethylmenaquinol + S-Adenosyl-L-methionine <=> Menaquinol + S-Adenosyl-L-homocysteine (R09736, EC 2.1.1.163). Catalysed by demethylmenaquinone methyltransferase / 2-methoxy-6-polyprenyl-1,4-benzoquinol methylase: ubiE.
* 2-Polyprenyl-6-methoxyphenol + Oxygen <=> 2-Polyprenyl-6-methoxy-1,4-benzoquinone + H2O (R08773, EC 1.14.13.-). Catalysed by 2-octaprenyl-6-methoxyphenol hydroxylase: OA238_c06190, OA238_c41070.
* 2-Polyprenyl-6-methoxy-1,4-benzoquinone + S-Adenosyl-L-methionine <=> 2-Polyprenyl-3-methyl-6-methoxy-1,4-benzoquinone + S-Adenosyl-L-homocysteine (R08774). Catalysed by demethylmenaquinone methyltransferase / 2-methoxy-6-polyprenyl-1,4-benzoquinol methylase: ubiE.

Compounds on the reference map, across all species
L-Tyrosine; 4-Hydroxybenzoate; p-Coumaroyl-CoA; Chorismate; Geranyl diphosphate; Geranylgeranyl diphosphate; Ubiquinol; Ubiquinone; trans-Cinnamate; Homogentisate; 4-Coumarate; Menaquinone; Isochorismate; 3-(4-Hydroxyphenyl)pyruvate; Phylloquinone; alpha-Tocopherol; gamma-Tocopherol; 2-Succinylbenzoate; 4-Hydroxybenzoyl-CoA; 2-Succinylbenzoyl-CoA; Phylloquinol; 1,4-Dihydroxy-2-naphthoate; (R)-3-(4-Hydroxyphenyl)lactate; 4-(beta-D-Glucosyloxy)benzoate; all-trans-Nonaprenyl diphosphate; Phytyl diphosphate; 2-Polyprenylphenol; (1R,6R)-6-Hydroxy-2-succinylcyclohexa-2,4-diene-1-carboxylate; Menaquinol; all-trans-Polyprenyl diphosphate; 4-Hydroxy-3-polyprenylbenzoate; Vitamin K1 epoxide; Spirodilactone; Geranylhydroquinone; 2-Phytyl-1,4-naphthoquinone; delta-Tocopherol; beta-Tocopherol; alpha-Tocotrienol; beta-Tocotrienol; gamma-Tocotrienol; delta-Tocotrienol; 1,4-Dihydroxy-2-naphthoyl-CoA; 2-Methyl-6-phytylquinol; 2,3-Dimethyl-5-phytylquinol; 2-Succinyl-5-enolpyruvyl-6-hydroxy-3-cyclohexene-1-carboxylate; Plastoquinol-9; Futalosine; Dehypoxanthine futalosine; Cyclic dehypoxanthine futalosine; 1,4-Dihydroxy-6-naphthoate; Shikonin; 2-Polyprenyl-6-hydroxyphenol; 2-Polyprenyl-6-methoxyphenol; 3,4-Dihydroxy-5-polyprenylbenzoate; 3-Methoxy-4-hydroxy-5-polyprenylbenzoate; 2-Polyprenyl-3-methyl-6-methoxy-1,4-benzoquinone; 2-Polyprenyl-3-methyl-5-hydroxy-6-methoxy-1,4-benzoquinone; 2-Methyl-6-solanyl-1,4-benzoquinol; Geranyl-hydroxybenzoate; 3''-Hydroxy-geranylhydroquinone; Deoxyshikonin; Dihydroechinofuran; Dihydroshikonofuran; Demethylmenaquinol; 2-Methoxy-6-all-trans-polyprenyl-1,4-benzoquinol; 5-Methoxy-2-methyl-3-(all-trans-polyprenyl)benzene-1,4-diol; 2,3-Epoxymenaquinone; 6-Geranylgeranyl-2-methylbenzene-1,4-diol; 6-Geranylgeranyl-2,3-dimethylbenzene-1,4-diol; 3-[(1-Carboxyvinyl)oxy]benzoate; 6-Amino-6-deoxyfutalosine; Demethylphylloquinol; 3-Demethylubiquinol; 2-Carboxy-1,4-naphthoquinone

Related pathways
* Oxidative phosphorylation; Phenylalanine, tyrosine and tryptophan biosynthesis; Terpenoid backbone biosynthesis
